FAD biosynthesis in Spiroplasma kunkelii CR2-3x

Class: Cofactor biosynthesis. Proteins placed by automatic annotation (unreviewed entries).

Sub-pathway: FAD from FMN
Step 1 of 1: FAD synthase (EC 2.7.7.2); riboflavin kinase (EC 2.7.1.26). Genes: SKUN_00714 (A0A0K2JG82)
  FMN + ATP + H(+) = FAD + diphosphate [RHEA:17237]
  riboflavin + ATP = FMN + ADP + H(+) [RHEA:14357]
